Gut microbiome atlas model msp_1743: Transport
Organism: unclassified Christensenellaceae-Catabacteriaceae (metagenomic species pangenome msp_1743)
147 reactions.
The model file names no subsystems; reactions are grouped by the subsystem or pathway that their identifiers have in BiGG, VMH, KEGG or MetaCyc, so a group may be only a fragment of its pathway.

reaction | equation | compartment | EC | gene rule | PMID
t_Cl | Cl- [boundary] <=> Cl- [cytosol] | several | - | - | -
t_Sulfate | Sulfate [boundary] <=> Sulfate [cytosol] | several | - | - | -
t_Cu2+ | Cu2+ [boundary] <=> Cu2+ [cytosol] | several | - | - | -
t_Mg | Mg [boundary] <=> Mg [cytosol] | several | - | - | -
t_Ca2+ | Ca2+ [boundary] <=> Ca2+ [cytosol] | several | - | - | -
t_NH3 | NH3 [boundary] <=> NH3 [cytosol] | several | - | - | -
t_H2O | H2O [boundary] <=> H2O [cytosol] | several | - | - | -
t_Biomass | Biomass [boundary] <=> Biomass [cytosol] | several | - | - | -
t_Butyrate | Butyrate [boundary] <=> Butyrate [cytosol] | several | - | - | -
t_D-Lactate | D-Lactate [boundary] <=> D-Lactate [cytosol] | several | - | - | -
t_Ethanol | Ethanol [boundary] <=> Ethanol [cytosol] | several | - | - | -
t_Formate | Formate [boundary] <=> Formate [cytosol] | several | - | - | -
t_H2 | H2 [boundary] <=> H2 [cytosol] | several | - | - | -
t_Nitrite | Nitrite [boundary] <=> Nitrite [cytosol] | several | - | - | -
t_Phosphate | Phosphate [boundary] <=> Phosphate [cytosol] | several | - | - | -
t_Propionate | Propionate [boundary] <=> Propionate [cytosol] | several | - | - | -
t_O2 | O2 [boundary] <=> O2 [cytosol] | several | - | - | -
t_D-Glucose | D-Glucose [boundary] <=> D-Glucose [cytosol] | several | - | - | -
t_CO2 | CO2 [boundary] <=> CO2 [cytosol] | several | - | - | -
t_Acetate | Acetate [boundary] <=> Acetate [cytosol] | several | - | - | -
t_Succinate | Succinate [boundary] <=> Succinate [cytosol] | several | - | - | -
t_(S,S)-2,3-Butanediol | (S,S)-2,3-Butanediol [boundary] <=> (S,S)-2,3-Butanediol [cytosol] | several | - | - | -
t_BDOH | BDOH [boundary] <=> BDOH [cytosol] | several | - | - | -
t_H2S | H2S [boundary] <=> H2S [cytosol] | several | - | - | -
t_Fe2 | Fe2+ [boundary] <=> Fe2+ [cytosol] | several | - | - | -
t_fe3 | fe3 [boundary] <=> fe3 [cytosol] | several | - | - | -
t_Acetaldehyde | Acetaldehyde [boundary] <=> Acetaldehyde [cytosol] | several | - | - | -
t_Adenosine | Adenosine [boundary] <=> Adenosine [cytosol] | several | - | - | -
t_AMP | AMP [boundary] <=> AMP [cytosol] | several | - | - | -
t_Amylotriose | Amylotriose [boundary] <=> Amylotriose [cytosol] | several | - | - | -
t_Choline | Choline [boundary] <=> Choline [cytosol] | several | - | - | -
t_Cytidine | Cytidine [boundary] <=> Cytidine [cytosol] | several | - | - | -
t_Cytosine | Cytosine [boundary] <=> Cytosine [cytosol] | several | - | - | -
t_DAlanine | D-Alanine [boundary] <=> D-Alanine [cytosol] | several | - | - | -
t_Deoxyadenosine | Deoxyadenosine [boundary] <=> Deoxyadenosine [cytosol] | several | - | - | -
t_Deoxycytidine | Deoxycytidine [boundary] <=> Deoxycytidine [cytosol] | several | - | - | -
t_Deoxyguanosine | Deoxyguanosine [boundary] <=> Deoxyguanosine [cytosol] | several | - | - | -
t_Deoxyinosine | Deoxyinosine [boundary] <=> Deoxyinosine [cytosol] | several | - | - | -
t_Deoxyuridine | Deoxyuridine [boundary] <=> Deoxyuridine [cytosol] | several | - | - | -
t_DRibose | D-Ribose [boundary] <=> D-Ribose [cytosol] | several | - | - | -
t_GLUM | GLUM [boundary] <=> GLUM [cytosol] | several | - | - | -
t_Glycerol | Glycerol [boundary] <=> Glycerol [cytosol] | several | - | - | -
t_GSH | GSH [boundary] <=> GSH [cytosol] | several | - | - | -
t_Guanine | Guanine [boundary] <=> Guanine [cytosol] | several | - | - | -
t_H2S2O3 | H2S2O3 [boundary] <=> H2S2O3 [cytosol] | several | - | - | -
t_Heme | Heme [boundary] <=> Heme [cytosol] | several | - | - | -
t_Homocysteine | Homocysteine [boundary] <=> Homocysteine [cytosol] | several | - | - | -
t_HYXN | HYXN [boundary] <=> HYXN [cytosol] | several | - | - | -
t_Inosine | Inosine [boundary] <=> Inosine [cytosol] | several | - | - | -
t_LACT | LACT [boundary] <=> LACT [cytosol] | several | - | - | -
t_LAlanine | L-Alanine [boundary] <=> L-Alanine [cytosol] | several | - | - | -
t_LArabinose | L-Arabinose [boundary] <=> L-Arabinose [cytosol] | several | - | - | -
t_LArginine | L-Arginine [boundary] <=> L-Arginine [cytosol] | several | - | - | -
t_LAsparagine | L-Asparagine [boundary] <=> L-Asparagine [cytosol] | several | - | - | -
t_LAspartate | L-Aspartate [boundary] <=> L-Aspartate [cytosol] | several | - | - | -
t_LCysteine | L-Cysteine [boundary] <=> L-Cysteine [cytosol] | several | - | - | -
t_LGlutamate | L-Glutamate [boundary] <=> L-Glutamate [cytosol] | several | - | - | -
t_LGlutamine | L-Glutamine [boundary] <=> L-Glutamine [cytosol] | several | - | - | -
t_LHistidine | L-Histidine [boundary] <=> L-Histidine [cytosol] | several | - | - | -
t_LInositol | L-Inositol [boundary] <=> L-Inositol [cytosol] | several | - | - | -
t_LIsoleucine | L-Isoleucine [boundary] <=> L-Isoleucine [cytosol] | several | - | - | -
t_LLeucine | L-Leucine [boundary] <=> L-Leucine [cytosol] | several | - | - | -
t_LLysine | L-Lysine [boundary] <=> L-Lysine [cytosol] | several | - | - | -
t_LMethionine | L-Methionine [boundary] <=> L-Methionine [cytosol] | several | - | - | -
t_LPhenylalanine | L-Phenylalanine [boundary] <=> L-Phenylalanine [cytosol] | several | - | - | -
t_LThreonine | L-Threonine [boundary] <=> L-Threonine [cytosol] | several | - | - | -
t_LTryptophan | L-Tryptophan [boundary] <=> L-Tryptophan [cytosol] | several | - | - | -
t_LTyrosine | L-Tyrosine [boundary] <=> L-Tyrosine [cytosol] | several | - | - | -
t_LValine | L-Valine [boundary] <=> L-Valine [cytosol] | several | - | - | -
t_Maltose | Maltose [boundary] <=> Maltose [cytosol] | several | - | - | -
t_Niacin | Niacin [boundary] <=> Niacin [cytosol] | several | - | - | -
t_Ornithine | Ornithine [boundary] <=> Ornithine [cytosol] | several | - | - | -
t_PPi | PPi [boundary] <=> PPi [cytosol] | several | - | - | -
t_XAN | XAN [boundary] <=> XAN [cytosol] | several | - | - | -
t_(R)3Hydroxybutanoate | (R)-3-Hydroxybutanoate [boundary] <=> (R)-3-Hydroxybutanoate [cytosol] | several | - | - | -
t_Acetoacetate | Acetoacetate [boundary] <=> Acetoacetate [cytosol] | several | - | - | -
t_Citrate | Citrate [boundary] <=> Citrate [cytosol] | several | - | - | -
t_CysGly | Cys-Gly [boundary] <=> Cys-Gly [cytosol] | several | - | - | -
t_Glycine | Glycine [boundary] <=> Glycine [cytosol] | several | - | - | -
t_Glycolaldehyde | Glycolaldehyde [boundary] <=> Glycolaldehyde [cytosol] | several | - | - | -
t_LProline | L-Proline [boundary] <=> L-Proline [cytosol] | several | - | - | -
t_Maltohexaose | Maltohexaose [boundary] <=> Maltohexaose [cytosol] | several | - | - | -
t_Methanol | Methanol [boundary] <=> Methanol [cytosol] | several | - | - | -
t_NAcetylDglucosamine | N-Acetyl-D-glucosamine [boundary] <=> N-Acetyl-D-glucosamine [cytosol] | several | - | - | -
t_Putrescine | Putrescine [boundary] <=> Putrescine [cytosol] | several | - | - | -
t_Pyridoxal | Pyridoxal [boundary] <=> Pyridoxal [cytosol] | several | - | - | -
t_Riboflavin | Riboflavin [boundary] <=> Riboflavin [cytosol] | several | - | - | -
t_Sorbitol | Sorbitol [boundary] <=> Sorbitol [cytosol] | several | - | - | -
t_Spermidine | Spermidine [boundary] <=> Spermidine [cytosol] | several | - | - | -
t_Sucrose | Sucrose [boundary] <=> Sucrose [cytosol] | several | - | - | -
t_Thiamin | Thiamin [boundary] <=> Thiamin [cytosol] | several | - | - | -
t_TRHL | TRHL [boundary] <=> TRHL [cytosol] | several | - | - | -
t_Uracil | Uracil [boundary] <=> Uracil [cytosol] | several | - | - | -
t_Uridine | Uridine [boundary] <=> Uridine [cytosol] | several | - | - | -
t_Mn2+ | Mn2+ [boundary] <=> Mn2+ [cytosol] | several | - | - | -
t_Fumarate | Fumarate [boundary] <=> Fumarate [cytosol] | several | - | - | -
t_Adenine | Adenine [boundary] <=> Adenine [cytosol] | several | - | - | -
t_Nicotinamide | Nicotinamide [boundary] <=> Nicotinamide [cytosol] | several | - | - | -
t_Co2+ | Co2+ [boundary] <=> Co2+ [cytosol] | several | - | - | -
t_D-Arabinose | D-Arabinose [boundary] <=> D-Arabinose [cytosol] | several | - | - | -
t_D-Glutamate | D-Glutamate [boundary] <=> D-Glutamate [cytosol] | several | - | - | -
t_Chorismate | Chorismate [boundary] <=> Chorismate [cytosol] | several | - | - | -
t_Folate | Folate [boundary] <=> Folate [cytosol] | several | - | - | -
t_N-Acetyl-D-mannosamine | N-Acetyl-D-mannosamine [boundary] <=> N-Acetyl-D-mannosamine [cytosol] | several | - | - | -
t_Siroheme | Siroheme [boundary] <=> Siroheme [cytosol] | several | - | - | -
t_Menaquinone 7 | Menaquinone 7 [boundary] <=> Menaquinone 7 [cytosol] | several | - | - | -
NADH dehydrogenase (menaquinone-7 & 4 protons) | NADH [cytosol] + 5 H+ [cytosol] + Menaquinone 7 [cytosol] => NAD [cytosol] + mql7 [cytosol] + 4 H+ [extracellularC] | several | 1.6.5.3 | - | -
NADH dehydrogenase (Menaquinone 7 & 2 protons) | NADH [cytosol] + 3 H+ [cytosol] + Menaquinone 7 [cytosol] => NAD [cytosol] + mql7 [cytosol] + 2 H+ [extracellularC] | several | - | - | -
t_2-Demethylmenaquinone 8 | 2-Demethylmenaquinone 8 [boundary] <=> 2-Demethylmenaquinone 8 [cytosol] | several | - | - | -
NADH dehydrogenase (demethylmenaquinone-8 & 3 protons) (periplasm) | NADH [cytosol] + 2-Demethylmenaquinone 8 [cytosol] + H+ [extracellularC] => NAD [cytosol] + 2-Demethylmenaquinol 8 [cytosol] | several | 1.6.5.3 | - | -
NADH dehydrogenase (demethylmenaquinone-8 & 2.8 protons) | NADH [cytosol] + 3.8 H+ [cytosol] + 2-Demethylmenaquinone 8 [cytosol] => NAD [cytosol] + 2-Demethylmenaquinol 8 [cytosol] + 2.8 H+ [extracellularC] | several | 1.6.5.3 | - | -
t_Menaquinone 8 | Menaquinone 8 [boundary] <=> Menaquinone 8 [cytosol] | several | - | - | -
NADH dehydrogenase (menaquinone-8 & 3 protons) (periplasm) | NADH [cytosol] + 4 H+ [cytosol] + Menaquinone 8 [cytosol] => NAD [cytosol] + Menaquinol 8 [cytosol] + 3 H+ [extracellularC] | several | 1.6.5.3 | - | -
NADH dehydrogenase (menaquinone-8 & 2 protons) | NADH [cytosol] + 3 H+ [cytosol] + Menaquinone 8 [cytosol] => NAD [cytosol] + Menaquinol 8 [cytosol] + 2 H+ [extracellularC] | several | 1.6.5.3 | - | -
t_Ubiquinone-8 | Ubiquinone-8 [boundary] <=> Ubiquinone-8 [cytosol] | several | - | - | -
t_2-Oxobutyrate | 2-Oxobutyrate [boundary] <=> 2-Oxobutyrate [cytosol] | several | - | - | -
t_3MOP | 3MOP [boundary] <=> 3MOP [cytosol] | several | - | - | -
t_Neu5Ac | Neu5Ac [boundary] <=> Neu5Ac [cytosol] | several | - | - | -
t_Glycerol-3-phosphate | Glycerol-3-phosphate [boundary] <=> Glycerol-3-phosphate [cytosol] | several | - | - | -
t_H+ | H+ [boundary] <=> H+ [cytosol] | several | - | - | -
t_Nicotinamide ribonucleotide | Nicotinamide ribonucleotide [boundary] <=> Nicotinamide ribonucleotide [cytosol] | several | - | - | -
t_PAN | PAN [boundary] <=> PAN [cytosol] | several | - | - | -
t_Pyridoxal phosphate | Pyridoxal phosphate [boundary] <=> Pyridoxal phosphate [cytosol] | several | - | - | -
t_Zn2+ | Zn2+ [boundary] <=> Zn2+ [cytosol] | several | - | - | -
t_1,2-Diacyl-sn-glycerol dioctadecanoyl | 1,2-Diacyl-sn-glycerol dioctadecanoyl [boundary] <=> 1,2-Diacyl-sn-glycerol dioctadecanoyl [cytosol] | several | - | - | -
t_meso-2,6-Diaminopimelate | meso-2,6-Diaminopimelate [boundary] <=> meso-2,6-Diaminopimelate [cytosol] | several | - | - | -
t_L-Serine | L-Serine [boundary] <=> L-Serine [cytosol] | several | - | - | -
t_D-Fructose | D-Fructose [boundary] <=> D-Fructose [cytosol] | several | - | - | -
t_D-Mannose | D-Mannose [boundary] <=> D-Mannose [cytosol] | several | - | - | -
t_L-Rhamnose | L-Rhamnose [boundary] <=> L-Rhamnose [cytosol] | several | - | - | -
t_beta D-Galactose | beta D-Galactose [boundary] <=> beta D-Galactose [cytosol] | several | - | - | -
t_L-Fucose | L-Fucose [boundary] <=> L-Fucose [cytosol] | several | - | - | -
t_Arabinan | Arabinan [boundary] <=> Arabinan [cytosol] | several | - | - | -
t_Starch | Starch [boundary] <=> Starch [cytosol] | several | - | - | -
t_octanoate | octanoate [boundary] <=> octanoate [cytosol] | several | - | - | -
t_Melibiose | Melibiose [boundary] <=> Melibiose [cytosol] | several | - | - | -
t_Amylose | Amylose [boundary] <=> Amylose [cytosol] | several | - | - | -
t_Raffinose_Melitose | Melitose [boundary] <=> Melitose [cytosol] | several | - | - | -
t_Isovaleric_acid | Isovaleric acid [boundary] <=> Isovaleric acid [cytosol] | several | - | - | -
t_H2O2 | H2O2 [boundary] <=> H2O2 [cytosol] | several | - | - | -
NADH dehydrogenase (ubiquinone-8 & 3 protons) (periplasm) | NADH [cytosol] + 4 H+ [cytosol] + Ubiquinone-8 [cytosol] => NAD [cytosol] + Ubiquinol-8 [cytosol] + 3 H+ [extracellularC] | several | 1.6.5.3 | - | -
NADH:ubiquinone oxidoreductase | QH2 [cytosol] => Q [cytosol] + 2 H+ [extracellularC] | several | 1.6.5.3, 1.6.99.3 | - | -
NADH dehydrogenase (ubiquinone-8 & 4 protons) | NADH [cytosol] + 5 H+ [cytosol] + Ubiquinone-8 [cytosol] => NAD [cytosol] + Ubiquinol-8 [cytosol] + 4 H+ [extracellularC] | several | 1.6.5.3 | - | -
NADH dehydrogenase (methylmenaquinone-7 & 4 protons) | NADH [cytosol] + 5 H+ [cytosol] + methylmenaquinone 7 [cytosol] => NAD [cytosol] + methymenaquinol 7 [cytosol] + 4 H+ [extracellularC] | several | 1.6.5.3 | - | -
NADH dehydrogenase (ubiquinone-8 & 3.5 protons) | NADH [cytosol] + 4.5 H+ [cytosol] + Ubiquinone-8 [cytosol] => NAD [cytosol] + Ubiquinol-8 [cytosol] + 3.5 H+ [extracellularC] | several | 1.6.5.3 | - | -
t_Sulfite | Sulfite [boundary] <=> Sulfite [cytosol] | several | - | - | -
t_Nitrogen | N2 [boundary] <=> N2 [cytosol] | several | - | - | -